Glycerol degradation via glycerol kinase pathway in Belliella pelovolcani

Class: Polyol metabolism. Proteins placed by automatic annotation (unreviewed entries).

Sub-pathway: sn-glycerol 3-phosphate from glycerol
Step 1 of 1: glycerol kinase (EC 2.7.1.30). Genes: glpK (SAMN05421761_108114, A0A1N7N2Y9)
  glycerol + ATP = sn-glycerol 3-phosphate + ADP + H(+) [RHEA:21644]
